Pathway: Citrate cycle (TCA cycle) - Polaribacter sejongensis
KEGG pathway pun00020
Organism: Polaribacter sejongensis (Prokaryotes > Bacteria > Bacteroidota > Polaribacter)
Derived from the reference map by orthology, which does not show that the pathway is active here.
Class: Metabolism > Carbohydrate metabolism

The citrate cycle (TCA cycle, Krebs cycle) is an important aerobic pathway for the final steps of the oxidation of carbohydrates and fatty acids. The cycle starts with acetyl-CoA, the activated form of acetate, derived from glycolysis and pyruvate oxidation for carbohydrates and from beta oxidation of fatty acids. The two-carbon acetyl group in acetyl-CoA is transferred to the four-carbon compound of oxaloacetate to form the six-carbon compound of citrate. In a series of reactions two carbons in citrate are oxidized to CO2 and the reaction pathway supplies NADH for use in the oxidative phosphorylation and other metabolic processes. The pathway also supplies important precursor metabolites including 2-oxoglutarate. At the end of the cycle the remaining four-carbon part is transformed back to oxaloacetate. According to the genome sequence data, many organisms seem to lack genes for the full cycle, but contain genes for specific segments.

## Citrate cycle (TCA cycle, Krebs cycle) (module M00009, complete in this genome)
1) Acetyl-CoA + Oxaloacetate <=> Citrate. Citrate + CoA <=> Acetyl-CoA + H2O + Oxaloacetate (R00351, EC 2.3.3.1). Catalysed by citrate synthase: NQP51_16520.
2) Citrate <=> Isocitrate. Citrate <=> cis-Aconitate + H2O (R01325, EC 4.2.1.3). Catalysed by aconitate hydratase: NQP51_02955; aconitate hydratase 2 / 2-methylisocitrate dehydratase: NQP51_02960. Then: Isocitrate <=> cis-Aconitate + H2O (R01900, EC 4.2.1.3). Catalysed by aconitate hydratase: NQP51_02955; aconitate hydratase 2 / 2-methylisocitrate dehydratase: NQP51_02960. Alternatively: Citrate <=> Isocitrate (R01324, EC 4.2.1.3). Catalysed by aconitate hydratase: NQP51_02955; aconitate hydratase 2 / 2-methylisocitrate dehydratase: NQP51_02960.
3) Isocitrate => 2-Oxoglutarate. Isocitrate + NADP+ <=> Oxalosuccinate + NADPH + H+ (R01899, EC 1.1.1.42). Catalysed by isocitrate dehydrogenase: NQP51_17935. Then: Oxalosuccinate <=> 2-Oxoglutarate + CO2 (R00268, EC 1.1.1.42). Catalysed by isocitrate dehydrogenase: NQP51_17935. Alternatively: Isocitrate + NADP+ <=> 2-Oxoglutarate + CO2 + NADPH + H+ (R00267, EC 1.1.1.42). Catalysed by isocitrate dehydrogenase: NQP51_17935.
4) 2-Oxoglutarate + Enzyme N6-(lipoyl)lysine => [Dihydrolipoyllysine-residue succinyltransferase] S-succinyldihydrolipoyllysine. 2-Oxoglutarate + Thiamin diphosphate <=> 3-Carboxy-1-hydroxypropyl-ThPP + CO2 (R00621, EC 1.2.4.2). Catalysed by 2-oxoglutarate dehydrogenase E1 component: NQP51_08390. Then: 3-Carboxy-1-hydroxypropyl-ThPP + Enzyme N6-(lipoyl)lysine <=> [Dihydrolipoyllysine-residue succinyltransferase] S-succinyldihydrolipoyllysine + Thiamin diphosphate (R03316, EC 1.2.4.2). Catalysed by 2-oxoglutarate dehydrogenase E1 component: NQP51_08390. Alternatively: 2-Oxoglutarate + Enzyme N6-(lipoyl)lysine <=> [Dihydrolipoyllysine-residue succinyltransferase] S-succinyldihydrolipoyllysine + CO2 (R01700, EC 1.2.4.2). Catalysed by 2-oxoglutarate dehydrogenase E1 component: NQP51_08390.
5) [Dihydrolipoyllysine-residue succinyltransferase] S-succinyldihydrolipoyllysine <=> Succinyl-CoA + Enzyme N6-(dihydrolipoyl)lysine. Succinyl-CoA + Enzyme N6-(dihydrolipoyl)lysine <=> CoA + [Dihydrolipoyllysine-residue succinyltransferase] S-succinyldihydrolipoyllysine (R02570, EC 2.3.1.61). Catalysed by 2-oxoglutarate dehydrogenase E2 component (dihydrolipoamide succinyltransferase): odhB (NQP51_08395), NQP51_00130.
6) Enzyme N6-(dihydrolipoyl)lysine <=> Enzyme N6-(lipoyl)lysine. Enzyme N6-(dihydrolipoyl)lysine + NAD+ <=> Enzyme N6-(lipoyl)lysine + NADH + H+ (R07618, EC 1.8.1.4). Catalysed by dihydrolipoyl dehydrogenase: lpdA (NQP51_06490), lpdA (NQP51_10390).
7) Succinyl-CoA <=> Succinate. ATP + Succinate + CoA <=> ADP + Orthophosphate + Succinyl-CoA (R00405, EC 6.2.1.5). Catalysed by succinyl-CoA synthetase alpha subunit: sucD (NQP51_01780); succinyl-CoA synthetase beta subunit: sucC (NQP51_17665).
8) Succinate <=> Fumarate. Quinone + Succinate <=> Hydroquinone + Fumarate (R02164, EC 1.3.5.1). Catalysed by succinate dehydrogenase flavoprotein subunit: NQP51_11390; succinate dehydrogenase iron-sulfur subunit: NQP51_11385; succinate dehydrogenase cytochrome b subunit: NQP51_11395.
9) Fumarate <=> (S)-Malate. (S)-Malate <=> Fumarate + H2O (R01082, EC 4.2.1.2). Catalysed by fumarate hydratase, class II: fumC (NQP51_04510).
10) (S)-Malate => Oxaloacetate. (S)-Malate + NAD+ <=> Oxaloacetate + NADH + H+ (R00342, EC 1.1.1.37). Catalysed by malate dehydrogenase: mdh (NQP51_15995). Alternatively: (S)-Malate + Quinone <=> Oxaloacetate + Hydroquinone (R00361, EC 1.1.5.4). Catalysed by malate dehydrogenase (quinone): mqo (NQP51_04440).

## Pyruvate oxidation, pyruvate => acetyl-CoA (module M00307, complete in this genome)
1) Pyruvate + Thiamin diphosphate => 2-(alpha-Hydroxyethyl)thiamine diphosphate. Pyruvate + Thiamin diphosphate <=> 2-(alpha-Hydroxyethyl)thiamine diphosphate + CO2 (R00014, EC 1.2.4.1). Catalysed by pyruvate dehydrogenase E1 component subunit alpha: pdhA (NQP51_07790); pyruvate dehydrogenase E1 component subunit beta: NQP51_14810.
2) 2-(alpha-Hydroxyethyl)thiamine diphosphate + Enzyme N6-(lipoyl)lysine <=> [Dihydrolipoyllysine-residue acetyltransferase] S-acetyldihydrolipoyllysine + Thiamin diphosphate (R03270, EC 1.2.4.1). Catalysed by pyruvate dehydrogenase E1 component subunit alpha: pdhA; pyruvate dehydrogenase E1 component subunit beta: NQP51_14810.
3) [Dihydrolipoyllysine-residue acetyltransferase] S-acetyldihydrolipoyllysine <=> Acetyl-CoA + Enzyme N6-(dihydrolipoyl)lysine. Acetyl-CoA + Enzyme N6-(dihydrolipoyl)lysine <=> CoA + [Dihydrolipoyllysine-residue acetyltransferase] S-acetyldihydrolipoyllysine (R02569, EC 2.3.1.12). Catalysed by pyruvate dehydrogenase E2 component (dihydrolipoyllysine-residue acetyltransferase): NQP51_07795.
- Alternative to steps 1-3: Pyruvate => Acetyl-CoA. Pyruvate + CoA + NAD+ <=> Acetyl-CoA + CO2 + NADH + H+ (R00209, EC 1.2.1.104). Catalysed by pyruvate dehydrogenase E1 component subunit alpha: pdhA; pyruvate dehydrogenase E1 component subunit beta: NQP51_14810; dihydrolipoyl dehydrogenase: lpdA; pyruvate dehydrogenase E2 component (dihydrolipoyllysine-residue acetyltransferase): NQP51_07795.
4) Enzyme N6-(dihydrolipoyl)lysine <=> Enzyme N6-(lipoyl)lysine. Reaction R07618 (lpdA), as in step 6 of module M00009.

## Further reactions
- Oxaloacetate => Phosphoenolpyruvate. ATP + Oxaloacetate <=> ADP + Phosphoenolpyruvate + CO2 (R00341, EC 4.1.1.49). Catalysed by phosphoenolpyruvate carboxykinase (ATP): pckA (NQP51_05195), pckA (NQP51_14765).
- Pyruvate => Oxaloacetate. ATP + Pyruvate + HCO3- <=> ADP + Orthophosphate + Oxaloacetate (R00344, EC 6.4.1.1). Catalysed by pyruvate carboxylase subunit A: accC (NQP51_18180).

## Compounds on the reference map, across all species
Pyruvate; Acetyl-CoA; 2-Oxoglutarate; Oxaloacetate; Succinate; Thiamin diphosphate; Phosphoenolpyruvate; Succinyl-CoA; Fumarate; (S)-Malate; Citrate; Isocitrate; cis-Aconitate; 2-(alpha-Hydroxyethyl)thiamine diphosphate; Oxalosuccinate; 3-Carboxy-1-hydroxypropyl-ThPP; Enzyme N6-(lipoyl)lysine; Enzyme N6-(dihydrolipoyl)lysine; [Dihydrolipoyllysine-residue succinyltransferase] S-succinyldihydrolipoyllysine; [Dihydrolipoyllysine-residue acetyltransferase] S-acetyldihydrolipoyllysine

## Modules complete in this genome
- Citrate cycle, first carbon oxidation, oxaloacetate => 2-oxoglutarate (M00010)
- Citrate cycle, second carbon oxidation, 2-oxoglutarate => oxaloacetate (M00011)
- Gluconeogenesis, oxaloacetate => fructose-6P (M00003)
- Citrate cycle (TCA cycle, Krebs cycle) (M00009)
- Pyruvate oxidation, pyruvate => acetyl-CoA (M00307)

## Related pathways
- Glycolysis / Gluconeogenesis; Ascorbate and aldarate metabolism; Fatty acid biosynthesis; Fatty acid degradation; Oxidative phosphorylation; Arginine biosynthesis; Alanine, aspartate and glutamate metabolism; Valine, leucine and isoleucine degradation; Tyrosine metabolism; D-Amino acid metabolism; Glyoxylate and dicarboxylate metabolism
